EMBL GEMs Salibacterium halotolerans S7: genome-scale metabolic model of Salibacterium halotolerans S7
Built automatically with CarveMe from the RefSeq genome (Machado et al. 2018, PMID 30192979).

The model has 1351 reactions, 993 metabolites and 775 genes. Metabolites by compartment: cytosol 702, extracellular space 167, periplasm 124.
The model file names no subsystems; reactions are grouped by the subsystem or pathway that their identifiers have in BiGG, VMH, KEGG or MetaCyc, so a group may be only a fragment of its pathway.

Subsystems (reactions, genes):
- Exchange and demand reactions: 169, 0
- Cell Envelope Biosynthesis: 102, 39
- Cofactor and Prosthetic Group Biosynthesis: 98, 91
- Alternate Carbon Metabolism: 89, 86
- Transport: 84, 91
- Nucleotide Salvage Pathway: 83, 46
- Transport, Inner Membrane: 74, 46
- Transport, Outer Membrane Porin: 63, 2
- Glycerophospholipid metabolism: 39, 10
- Transport, extracellular: 38, 31
- Arginine and proline metabolism: 25, 29
- Membrane Lipid Metabolism: 25, 10
- Inorganic Ion Transport and Metabolism: 19, 8
- Purine and Pyrimidine Biosynthesis: 18, 18
- Methionine Metabolism: 18, 13
- Glycolysis / Gluconeogenesis: 18, 28
- Valine, leucine, and isoleucine metabolism: 17, 16
- Tyrosine, Tryptophan, and Phenylalanine Metabolism: 17, 22
- Carbohydrates and related molecules: 16, 19
- Amino acids and related molecules: 15, 13
- Citric Acid Cycle: 13, 18
- Threonine and Lysine Metabolism: 13, 19
- Oxidative Phosphorylation: 13, 13
- Transport, Outer Membrane: 12, 2
- Murein Recycling: 12, 9
- Cysteine Metabolism: 12, 16
- Nucleotides and nucleic acids: 11, 6
- Reactions with no subsystem: 11, 9
- Pentose phosphate pathway: 11, 14
- Folate Metabolism: 10, 10
- Glycine and Serine Metabolism: 9, 13
- Murein Biosynthesis: 8, 4
- Aromatic Compounds Degradation, B Ketoadipate pathway: 7, 3
- Pyruvate metabolism: 7, 7
- Histidine metabolism: 7, 7
- Nitrogen metabolism: 7, 2
- Valine, leucine and isoleucine degradation: 7, 5
- 4 hydroxyphenylacetate catabolism: 6, 3
- Vitamins and Cofactor Biosynthesis: 6, 7
- Alanine and Aspartate Metabolism: 6, 7
- Glutamate metabolism: 5, 7
- NAD Metabolism: 5, 3
- Methylglyoxal Metabolism: 4, 9
- Glycine, serine and threonine metabolism: 4, 2
- Butanoate metabolism: 4, 3
- Membrane bioenergetics: 4, 9
- Fatty Acid Metabolism: 4, 0
- Glyoxylate and dicarboxylate metabolism: 4, 4
- Anaplerotic Reactions: 4, 5
- Lysine biosynthesis: 3, 2
- Nucleotide Metabolism: 3, 3
- Nucleotides: 3, 3
- TCA cycle: 3, 2
- Amino Acid Metabolism: 3, 2
- Glycerolipid metabolism: 3, 6
- Sulfur metabolism: 3, 2
- Pyrimidine catabolism: 3, 1
- Fructose and mannose metabolism: 3, 9
- Energy Metabolism: 3, 0
- Galactose metabolism: 3, 1
- Glyoxylate Metabolism: 3, 3
- Central Metabolism: 3, 5
- 1 2 Propanediol Catabolism: 2, 1
- Glycolysis: 2, 1
- Tyrosine metabolism: 2, 1
- Lipids: 2, 1
- Purine metabolism: 2, 1
- Alternate Carbon and Nitrogen source, Amines and Polyamines Metabolism: 2, 2
- Aromatic Compound degradation: 2, 1
- Other Amino Acid Metabolism: 2, 2
- Pyrimidine metabolism: 2, 2
- Folate biosynthesis: 2, 2
- Riboflavin metabolism: 2, 2
- Phosphate and sulfur: 2, 2
- Putative Transporters: 2, 0
- Biomass and maintenance functions: 2, 3
- Benzoate degradation: 1, 1
- Urea cycle and metabolism of amino groups: 1, 1
- Fatty Acid Degradation: 1, 1
- Propanoate metabolism: 1, 1
- Alternate Carbon, Butanediol Metabolism: 1, 7
- Pyruvate Met: 1, 1
- Purine metabolism (De novo): 1, 2
- Stickland Reaction: 1, 1
- Redox Metabolism: 1, 2
- Ubiquinone Biosynthesis: 1, 1
- beta-Alanine metabolism: 1, 0
- Starch and sucrose metabolism: 1, 1
- Coenzymes and prosthetic groups: 1, 1
- Cellulose Metabolism: 1, 0
- Other function: 1, 1
- Methane metabolism: 1, 2
- Iron uptake and metabolism: 1, 0
- One carbon pool by folate: 1, 0
- Glutathione metabolism: 1, 1
- Channel-type facilitator: 1, 6
- Inositol phosphate metabolism: 1, 1
- Inositol Metabolism: 1, 1
- Respiration: 1, 1
- Pentose and glucuronate interconversions: 1, 1
- Secondary transporters: 1, 0
- Oxidoreduction of electron transfer metabolites: 1, 1
- SUCC transport: 1, 1
- Cofactor and Prosthetic Group Metabolism: 1, 5
- Thiamine metabolism: 1, 1
- Tryptophan metabolism: 1, 3
- Aminosugar metabolism: 1, 1

Biomass reaction Biomass reaction: 0.000215957 10-Formyltetrahydrofolate + 0.497466 L-Alanine + 0.000215957 S-Adenosyl-L-methionine + 0.286451 L-Arginine + 0.233442 L-Asparagine + 0.233442 L-Aspartate + 52.4155 ATP + 0.00504062 Calcium + 0.00504062 Chloride + 0.000557809 Coenzyme A + 9.68419e-05 Co2+ + 0.129292 CTP + 0.000686609 Cu2+ + 0.0886878 L-Cysteine + 0.0253397 DATP + 0.0261638 DCTP + 0.0261638 DGTP + 0.0253397 DTTP + 0.000215957 Flavin adenine dinucleotide oxidized + 0.00650293 Fe2+ + 0.00756142 Fe3+ + 0.254849 L-Glutamine + 0.254849 L-Glutamate + 0.59329 Glycine + 0.208303 GTP + 47.0666 H2O + 0.0917461 L-Histidine + 0.281354 L-Isoleucine + 0.189029 Potassium + 0.436303 L-Leucine + 0.332324 L-Lysine + 0.148832 L-Methionine + 0.00840103 Magnesium + 0.000215957 5,10-Methylenetetrahydrofolate + 0.000669178 Mn2+ + 9.68419e-05 Menaquinol 8 + 0.00177318 Nicotinamide adenine dinucleotide + 0.000432883 Nicotinamide adenine dinucleotide phosphate + 0.179414 L-Phenylalanine + 0.214074 L-Proline + 0.000215957 Pyridoxal 5'-phosphate + 0.000215957 Riboflavin + 0.208977 L-Serine + 0.004201 Sulfate + 0.000215957 5,6,7,8-Tetrahydrofolate + 0.000215957 Thiamine diphosphate + 0.245675 L-Threonine + 0.0550478 L-Tryptophan + 0.133541 L-Tyrosine + 0.0968419 Undecaprenyl-diphospho-N-acetylmuramoyl-(N-acetylglucosamine)-L-ala-D-glu-meso-2,6-diaminopimeloyl-D-ala-D-ala + 0.139553 UTP + 0.409798 L-Valine + 0.000330231 Zinc => 52.2462 ADP + 52.2462 H+ + 52.242 Phosphate + 0.749462 Diphosphate